AMP biosynthesis via de novo pathway in Cupriavidus lacunae

Class: Purine metabolism. Proteins placed by automatic annotation (unreviewed entries).

Sub-pathway: AMP from IMP
Step 1 of 2: adenylosuccinate synthase (EC 6.3.4.4). Genes: purA (DN412_08895, A0A370NYZ1), purA (DN412_07445, A0A370NZ35)
  IMP + L-aspartate + GTP = N(6)-(1,2-dicarboxyethyl)-AMP + GDP + phosphate + 2 H(+) [RHEA:15753]
Step 2 of 2: adenylosuccinate lyase (EC 4.3.2.2). Genes: DN412_01985 (A0A370P3A8)
  (2S)-2-[5-amino-1-(5-phospho-beta-D-ribosyl)imidazole-4-carboxamido]succinate = 5-amino-1-(5-phospho-beta-D-ribosyl)imidazole-4-carboxamide + fumarate [RHEA:23920]
  N(6)-(1,2-dicarboxyethyl)-AMP = fumarate + AMP [RHEA:16853]
